Taste transduction - Arvicola amphibius (Eurasian water vole)
KEGG pathway aamp04742
Organism: Arvicola amphibius (Eurasian water vole) (Eukaryotes > Animals > Mammals > Rodents)
Derived from the reference map by orthology, which does not show that the pathway is active here.
Class: Organismal Systems > Sensory system

[Interactions and regulation (reference wiring, genes placed by orthology)]
Saccharin sodium anhydrous/Acesulfame potassium (NF)/Cyclamate activates the complex of Tas1r3 + Tas1r2.
The complex of Tas1r3 + Tas1r2 activates Gnat3/Gnb3/Gng13.
Gnat3/Gnb3/Gng13 activates Plcb2 group (Plcb2, Plcb1, Plcb4, Plcb3) and Pde1c/Pde1a/Pde1b.
Plcb2 group activates D-myo-Inositol 1,4,5-trisphosphate.
D-myo-Inositol 1,4,5-trisphosphate activates Itpr3.
Sucrose/D-Fructose/D-Glucose activates the complex of Tas1r3 + Tas1r2.
D-Phenylalanine/D-Alanine/D-Serine activates the complex of Tas1r3 + Tas1r2.
Adcy4/Adcy6/Adcy8 activates 3',5'-Cyclic AMP.
3',5'-Cyclic AMP activates Prkacb/Prkaca.
Tas1r2 binds Tas1r3.
Calcium cation activates Trpm5.
GMP activates Grm1/Grm4 and Tas1r3.
Tas1r3 activates Gnat3/Gnb3/Gng13.
IMP activates Grm1/Grm4 and Tas1r3.
L-Glutamate activates Grm1/Grm4 and Tas1r3.
Acetylcholine activates Chrm3.
ATP activates P2rx2, P2rx3, P2ry1 and P2ry4.
Hydrochloric acid activates Pkd2l1.
Citrate activates Pkd2l1.
(S)-Malate activates Pkd2l1.
4-Aminobutanoate activates Gabbr1/Gabbr2 and Gabra5 group (Gabra5, Gabra3, Gabra6, Gabra1, Gabra4, Gabra2).
Serotonin activates Htr1a group (Htr1a, Htr1b, Htr1d, Htr1f).
Serotonin activates Htr3a/Htr3b by binding.

[Genes]
Entpd2 (119819372): ectonucleoside triphosphate diphosphohydrolase 2 [K01509; EC 3.6.1.-]
Chrm3 (119816034): muscarinic acetylcholine receptor M3 isoform X1 [K04131]
Htr1a (119809207): 5-hydroxytryptamine receptor 1 [K04153]
Htr1b (119810712): 5-hydroxytryptamine receptor 1 [K04153]
Htr1d (119817181): 5-hydroxytryptamine receptor 1 [K04153]
Htr1f (119825568): 5-hydroxytryptamine receptor 1 [K04153]
P2ry1 (119826367): P2Y purinoceptor 1 [K04270]
P2ry4 (119805120): P2Y purinoceptor 4 [K04271]
Cacna1a (119801772): LOW QUALITY PROTEIN: voltage-dependent P/Q-type calcium channel subunit alpha-1A [K04344]
Prkacb (119800975): LOW QUALITY PROTEIN: cAMP-dependent protein kinase catalytic subunit beta [K04345; EC 2.7.11.11]
Prkaca (119802004): cAMP-dependent protein kinase catalytic subunit alpha [K04345; EC 2.7.11.11]
Gng13 (119812877): guanine nucleotide-binding protein G(I)/G(S)/G(O) subunit gamma-13 [K04547]
Grm1 (119821203): metabotropic glutamate receptor 1 [K04603]
Grm4 (119823134): metabotropic glutamate receptor 4 [K04607]
Gabbr1 (119823593): gamma-aminobutyric acid type B receptor [K04615]
Gabbr2 (119826627): gamma-aminobutyric acid type B receptor [K04615]
Tas1r2 (119817857): taste receptor type 1 member 2 [K04625]
Tas1r3 (119816594): taste receptor type 1 member 3 [K04626]
Htr3a (119809373): 5-hydroxytryptamine receptor 3 [K04819]
Htr3b (119810745): 5-hydroxytryptamine receptor 3 [K04819]
Scnn1a (119807798): amiloride-sensitive sodium channel subunit alpha [K04824]
Scnn1b (119800333): amiloride-sensitive sodium channel subunit beta [K04825]
Scnn1g (119825983): amiloride-sensitive sodium channel subunit gamma [K04827]
Asic2 (119812670): acid-sensing ion channel 2 [K04828]
Scn2a (119818555): voltage-gated sodium channel type II alpha [K04834]
Scn3a (119818554): voltage-gated sodium channel type III alpha [K04836]
Scn9a (119818579): voltage-gated sodium channel type IX alpha [K04841]
Cacna1c (119806908): voltage-dependent L-type calcium channel subunit alpha-1C isoform X1 [K04850]
Kcnk5 (119799948): potassium channel subfamily K member 5 [K04916]
Hcn4 (119810295): hyperpolarization activated cyclic nucleotide-gated potassium channel 4 [K04957]
Itpr3 (119823109): inositol 1,4,5-trisphosphate receptor type 3 [K04960]
Trpm5 (119823074): transient receptor potential cation channel subfamily M member 5 [K04980]
Pkd2l1 (119818171): polycystin 2L1 [K04990]
Gabra5 (119802687): gamma-aminobutyric acid receptor subunit alpha-5 [K05175]
Gabra3 (119805328): gamma-aminobutyric acid receptor subunit alpha-3 [K05175]
Gabra6 (119812314): gamma-aminobutyric acid receptor subunit alpha-6 isoform X1 [K05175]
Gabra1 (119812481): gamma-aminobutyric acid receptor subunit alpha-1 [K05175]
Gabra4 (119815659): gamma-aminobutyric acid receptor subunit alpha-4 isoform X1 [K05175]
Gabra2 (119818724): gamma-aminobutyric acid receptor subunit alpha-2 isoform X1 [K05175]
P2rx2 (119825287): P2X purinoceptor 2 isoform X1 [K05216]
P2rx3 (119819251): P2X purinoceptor 3 [K05217]
Plcb2 (119814344): 1-phosphatidylinositol 4,5-bisphosphate phosphodiesterase beta-2 isoform X1 [K05858; EC 3.1.4.11]
Plcb1 (119814366): 1-phosphatidylinositol 4,5-bisphosphate phosphodiesterase beta-1 isoform X1 [K05858; EC 3.1.4.11]
Plcb4 (119814933): 1-phosphatidylinositol 4,5-bisphosphate phosphodiesterase beta-4 [K05858; EC 3.1.4.11]
Plcb3 (119824882): 1-phosphatidylinositol 4,5-bisphosphate phosphodiesterase beta-3 [K05858; EC 3.1.4.11]
Gnb3 (119806987): guanine nucleotide-binding protein G(I)/G(S)/G(T) subunit beta-3 isoform X1 [K07825]
Adcy4 (119800380): adenylate cyclase type 4 [K08044; EC 4.6.1.1]
Adcy6 (119822579): adenylate cyclase type 6 isoform X1 [K08046; EC 4.6.1.1]
Adcy8 (119823121): adenylate cyclase type 8 isoform X1 [K08048; EC 4.6.1.1]
119806187: taste receptor type 2 member 125-like [K08474]
Tas2r13 (119806290): taste receptor type 2 member 13 [K08474]
119806522: taste receptor type 2 member 140-like [K08474]
119806533: taste receptor type 2 member 140-like [K08474]
119806536: taste receptor type 2 member 140-like [K08474]
119806538: LOW QUALITY PROTEIN: taste receptor type 2 member 140-like [K08474]
119806565: taste receptor type 2 member 113-like [K08474]
119806568: taste receptor type 2 member 117-like [K08474]
119807088: taste receptor type 2 member 114-like [K08474]
119807090: LOW QUALITY PROTEIN: taste receptor type 2 member 104-like [K08474]
119807450: taste receptor type 2 member 3-like [K08474]
Pde1c (119807068): calcium/calmodulin-dependent 3',5'-cyclic nucleotide phosphodiesterase 1C isoform X1 [K13755; EC 3.1.4.17]
Pde1a (119818682): LOW QUALITY PROTEIN: calcium/calmodulin-dependent 3',5'-cyclic nucleotide phosphodiesterase 1A [K13755; EC 3.1.4.17]
Pde1b (119823496): calcium/calmodulin-dependent 3',5'-cyclic nucleotide phosphodiesterase 1B isoform X1 [K13755; EC 3.1.4.17]
Gnat3 (119803926): guanine nucleotide-binding protein G(t) subunit alpha 3 [K19729]
